CMP-3-deoxy-D-manno-octulosonate biosynthesis in Pseudomonas rhizosphaerae

Class: Nucleotide-sugar biosynthesis. Proteins placed by automatic annotation (unreviewed entries).

Sub-pathway: CMP-3-deoxy-D-manno-octulosonate from 3-deoxy-D-manno-octulosonate and CTP
Step 1 of 1: 3-deoxy-manno-octulosonate cytidylyltransferase (EC 2.7.7.38). Genes: kdsB (LT40_04905, A0A089YMI4)
  3-deoxy-alpha-D-manno-oct-2-ulosonate + CTP = CMP-3-deoxy-beta-D-manno-octulosonate + diphosphate [RHEA:23448]
